One subsystem of AGORA2 Sphingomonas paucimobilis HER1398, a genome-scale metabolic model of Sphingomonas paucimobilis HER1398, version 2.01: 9 reactions and 12 genes.

reaction | equation | compartment | EC | gene rule | PMID
Acetoacetyl Coenzyme A:Acetate Coa-Transferase | Acetoacetate + ATP + CoA → Acetoacetyl-CoA + AMP + Diphosphate | cytosol | 6.2.1.16 | g.210585.CDS.1628 or ((g.210585.CDS.1436 or g.210585.CDS.585) and unknown gene) | -
Acetate Coenzyme A Ligase (ADP-Forming) | ATP + CoA + Propionate → ADP + phosphate + Propanoyl-CoA | cytosol | 6.2.1.13 | g.210585.CDS.782 and unknown gene | -
2-Methylcitrate Synthase | H2O + Oxaloacetate + Propanoyl-CoA → 2-methylcitrate(3-) + CoA + H+ | cytosol | 2.3.3.5 | g.210585.CDS.2253 | -
2-methylcitrate dehydratase | 2-methylcitrate(3-) → (Z)-but-2-ene-1,2,3-tricarboxylate + H2O | cytosol | 4.2.1.79 | g.210585.CDS.2203 | -
S 2 Methyl 3 oxopropanoyl CoA pyruvate carboxyltransferase | (S)-methylmalonyl-CoA(5-) + Pyruvate ⇌ Oxaloacetate + Propanoyl-CoA | cytosol | - | g.210585.CDS.4194 or g.210585.CDS.2965 | -
Malonyl CoA pyruvate carboxytransferase | Malonyl-CoA + Pyruvate ⇌ Acetyl-CoA + Oxaloacetate | cytosol | - | g.210585.CDS.4194 or g.210585.CDS.2965 | -
methylisocitrate lyase | (2S,3R)-3-hydroxybutane-1,2,3-tricarboxylate ⇌ Pyruvate + Succinate | cytosol | 4.1.3.30 | g.210585.CDS.2362 | -
(S)-Methylmalonyl-CoA hydrolase | H2O + (S)-methylmalonyl-CoA(5-) ⇌ Methylmalonate + CoA + H+ | cytosol | - | g.210585.CDS.191 | -
3-Oxopropanoate:NADP+ oxidoreductase (decarboxylating, CoA-acetylating) | CoA + 3-oxopropanoate + NADP+ ⇌ H+ + Malonyl-CoA + NADPH | cytosol | - | g.210585.CDS.3660 or g.210585.CDS.1166 | -

Subsystem: Propanoate metabolism